Cell cycle organisation > DNA replication > maturation > auxiliary factor (JHS1/DNA2)
Lolium perenne, MapMan bin assignment (PLAZA 5.0)

Identifier: 13.2.4.4
Parent bin: Cell cycle organisation > DNA replication > maturation

Genes assigned to this bin (1):
- V3.Lp_chr2_0G20118
